MapMan bin: RNA biosynthesis > RNA polymerase II-dependent transcription > transcription co-activation > MEDIATOR complex > regulatory kinase module > component MED13
Species: Lonicera japonica
Database: MapMan bin assignment (PLAZA 5.0)
Identifier: 15.3.4.4.4.2
Parent bin: RNA biosynthesis > RNA polymerase II-dependent transcription > transcription co-activation > MEDIATOR complex > regulatory kinase module

Genes assigned to this bin (1):
- Lj2A763G35
